# Solute transport > primary active transport > VHP PPase family

Organism: Digitaria exilis
Source: MapMan bin assignment (PLAZA 5.0)

Solute transport > primary active transport > VHP PPase family > proton-translocating pyrophosphatase (VHP1) (9):
Dexi1A01G0030380 Dexi5B01G0015330 Dexi4A01G0018670 Dexi3B01G0012330 Dexi1A01G0006810 Dexi1B01G0006450 Dexi4B01G0018280 Dexi5A01G0015190 Dexi3A01G0012250

Solute transport > primary active transport > VHP PPase family > proton-translocating pyrophosphatase (VHP2) (4):
- Dexi3A01G0026470
- Dexi3B01G0027290
- Dexi9A01G0020230
- Dexi9B01G0019370

Identifier: 24.1.4
Parent bin: Solute transport > primary active transport
Child terms with annotated genes: Solute transport > primary active transport > VHP PPase family > proton-translocating pyrophosphatase (VHP1) (9); Solute transport > primary active transport > VHP PPase family > proton-translocating pyrophosphatase (VHP2) (4)
